# Spliceosome - Leptopilina heterotoma
KEGG pathway lht03040
Organism: Leptopilina heterotoma (Eukaryotes > Animals > Insects > Hymenoptera)
Genes are placed on KEGG's reference pathway by orthology. The organism may not use every step.
Only part of this genome's gene assignments is listed here.
Class: Genetic Information Processing > Transcription

After transcription, eukaryotic mRNA precursors contain protein-coding exons and noncoding introns. In the following splicing, introns are excised and exons are joined by a macromolecular complex, the spliceosome. The standard spliceosome is made up of five small nuclear ribonucleoproteins (snRNPs), U1, U2, U4, U5, and U6 snRNPs, and several spliceosome-associated proteins (SAPs). Spliceosomes are not a simple stable complex, but a dynamic family of particles that assemble on the mRNA precursor and help fold it into a conformation that allows transesterification to proceed. Various spliceosome forms (e.g. A-, B- and C-complexes) have been identified.

## Genes
  122498277: heat shock 70 kDa protein cognate 4-like [K03283]
  122505613: heat shock protein 70 B2-like [K03283]
  Hsc70-4 (122511324): heat shock 70 kDa protein cognate 4 [K03283]
  Bx42 (122512898): SNW domain-containing protein 1 [K06063]
  122508263: peptidyl-prolyl cis-trans isomerase E [K09564; EC 5.2.1.8]
  122509220: peptidyl-prolyl cis-trans isomerase H [K09567; EC 5.2.1.8]
  Prp19 (122503893): pre-mRNA-processing factor 19 [K10599; EC 2.3.2.27]
  SmB (122499362): small nuclear ribonucleoprotein B and B' [K11086]
  SmD1 (122500569): small nuclear ribonucleoprotein D1 [K11087]
  SmD3 (122499726): small nuclear ribonucleoprotein D3 [K11088]
  U2A (122509161): U2 small nuclear ribonucleoprotein A' [K11092]
  snRNP-U1-70K (122497887): U1 small nuclear ribonucleoprotein 70kDa [K11093]
  snf (122507479): U2 small nuclear ribonucleoprotein B'' [K11094]
  SmD2 (122512325): small nuclear ribonucleoprotein D2 [K11096]
  SmE (122505014): small nuclear ribonucleoprotein E [K11097]
  SmF (122506038): small nuclear ribonucleoprotein F [K11098]
  SNRPG (122499904): small nuclear ribonucleoprotein G [K11099]
  122511142: U4/U6.U5 tri-snRNP-associated protein 1 isoform X1 [K11984]
  122503971: U6 snRNA-associated Sm-like protein LSm2 [K12621]
  LSm3 (122499391): U6 snRNA-associated Sm-like protein LSm3 [K12622]
  122503835: U6 snRNA-associated Sm-like protein LSm4 [K12623]
  122502500: U6 snRNA-associated Sm-like protein LSm5 [K12624]
  122506080: U6 snRNA-associated Sm-like protein LSm6 [K12625]
  LSm7 (122508255): U6 snRNA-associated Sm-like protein LSm7 [K12626]
  122507522: U6 snRNA-associated Sm-like protein LSm8 [K12627]
  U4-U6-60K (122506042): U4/U6 small nuclear ribonucleoprotein PRP4 [K12662]
  Cypl (122502519): peptidyl-prolyl cis-trans isomerase-like 1 [K12733; EC 5.2.1.8]
  Hrb87F (122500184): heterogeneous nuclear ribonucleoprotein A1/A3 [K12741]
  Prp5 (122511968): probable ATP-dependent RNA helicase DDX46 isoform X1 [K12811; EC 5.6.2.7]
  Hel25E (122502452): ATP-dependent RNA helicase WM6 [K12812; EC 5.6.2.7]
  l(2)37Cb (122510264): probable pre-mRNA-splicing factor ATP-dependent RNA helicase mog-4 [K12813; EC 5.6.2.6]
  l(1)G0007 (122498576): pre-mRNA-splicing factor ATP-dependent RNA helicase PRP16 [K12815; EC 5.6.2.6]
  122498740: pre-mRNA-processing factor 17 [K12816]
  Prp18 (122508097): pre-mRNA-splicing factor 18 [K12817]
  pea (122512199): ATP-dependent RNA helicase DHX8 [K12818; EC 5.6.2.6]
  Slu7 (122509476): pre-mRNA-processing factor SLU7 [K12819]
  Dhx15 (122500998): putative pre-mRNA-splicing factor ATP-dependent RNA helicase PRP1 [K12820; EC 5.6.2.6]
  Prp40 (122504929): pre-mRNA-processing factor 40 [K12821]
  122499534: RNA-binding protein 25 [K12822]
  122499638: ATP-dependent RNA helicase dbp2-like isoform X1 [K12823; EC 5.6.2.7]
  122499640: DEAD-box ATP-dependent RNA helicase 20-like isoform X1 [K12823; EC 5.6.2.7]
  122499641: ATP-dependent RNA helicase p62-like isoform X1 [K12823; EC 5.6.2.7]
  122505947: ATP-dependent RNA helicase dbp2-like isoform X1 [K12823; EC 5.6.2.7]
  122505950: ATP-dependent RNA helicase dbp2-like [K12823; EC 5.6.2.7]
  122497998: transcription elongation regulator 1 [K12824]
  Sf3a1 (122501820): splicing factor 3A subunit 1 [K12825]
  Sf3a2 (122505635): splicing factor 3A subunit 2 [K12826]
  noi (122505959): splicing factor 3A subunit 3 [K12827]
  Sf3b1 (122504200): splicing factor 3B subunit 1 [K12828]
  Sf3b2 (122503286): splicing factor 3B subunit 2 [K12829]
  Sf3b3 (122502431): splicing factor 3B subunit 3 [K12830]
  Spx (122506373): splicing factor 3B subunit 4 [K12831]
  Sf3b5 (122511147): splicing factor 3B subunit 5 [K12832]
  Sf3b6 (122501641): pre-mRNA branch site protein p14 [K12833]
  Phf5a (122498549): PHD finger-like domain-containing protein 5A [K12834]
  122501370: ATP-dependent RNA helicase DDX42 [K12835; EC 5.6.2.7]
  U2af50 (122508775): splicing factor U2AF 65 kDa subunit [K12837]
  hfp (122502425): poly(U)-binding-splicing factor PUF60 [K12838]
  Spf30 (122508028): survival of motor neuron-related-splicing factor 30 [K12839]
  Spf45 (122507098): splicing factor 45 [K12840]
  scaf6 (122512130): calcium homeostasis endoplasmic reticulum protein [K12841]
  122501445: U2-associated protein SR140 [K12842]
  Prp3 (122498808): U4/U6 small nuclear ribonucleoprotein PRP3 [K12843]
  Prp31 (122498748): U4/U6 small nuclear ribonucleoprotein PRP31 [K12844]
  hoip (122499557): U4/U6 small nuclear ribonucleoprotein SNU13 [K12845]
  ytr (122512249): U4/U6.U5 tri-snRNP-associated protein 3 [K12846]
  Usp39 (122497614): U4/U6.U5 tri-snRNP-associated protein 2 [K12847]
  122505626: U4/U6.U5 tri-snRNP component SNU23 [K12848]
  Prp38 (122508027): pre-mRNA-splicing factor 38A [K12849]
  122507958: pre-mRNA-splicing factor 38B [K12850]
  122510399: 116 kDa U5 small nuclear ribonucleoprotein component [K12852]
  l(3)72Ab (122502774): putative U5 small nuclear ribonucleoprotein 200 kDa helicase [K12854; EC 5.6.2.6]
  Prp6 (122497591): pre-mRNA-processing factor 6 [K12855]
  Prp8 (122500041): pre-mRNA-processing factor 8 [K12856]
  122504340: Prp8 binding protein [K12857]
  122503936: probable ATP-dependent RNA helicase DDX23 [K12858; EC 5.6.2.7]
  Dim1 (122511767): U5 snRNP protein, DIM1 family [K12859]
  Cdc5 (122499772): pre-mRNA-splicing factor CDC5/CEF1 [K12860]
  BCAS2 (122510412): pre-mRNA-splicing factor SPF27 [K12861]
  Tango4 (122506834): pleiotropic regulator 1 [K12862]
  c12.1 (122505480): protein CWC15 [K12863]
  122500837: beta-catenin-like protein 1 [K12864]
  PQBP1 (122509403): polyglutamine-binding protein 1 [K12865]
  fand (122499344): pre-mRNA-splicing factor SYF1 [K12867]
  122503603: pre-mRNA-splicing factor SYF2 [K12868]
  crn (122505419): crooked neck [K12869]
  122502548: pre-mRNA-splicing factor ISY1 [K12870]
  122510827: coiled-coil domain-containing protein 12 [K12871]
  122511774: pre-mRNA-splicing factor RBM22/SLT11 [K12872]
  l(1)10Bb (122499359): bud site selection protein 31 [K12873]
  122499417: intron-binding protein aquarius [K12874]
  tsu (122512360): RNA-binding protein 8A [K12876]
  mago (122500027): protein mago nashi [K12877]
  Hpr1 (122506208): THO complex subunit 1 [K12878]
  tho2 (122509608): THO complex subunit 2 [K12879]
  tex (122501107): THO complex subunit 3 [K12880]
  Ref1 (122511906): THO complex subunit 4 [K12881]
  Cbp80 (122500527): nuclear cap-binding protein subunit 1 [K12882]
  Cbp20 (122508113): nuclear cap-binding protein subunit 2 [K12883]
  HnRNP-K (122510466): heterogeneous nuclear ribonucleoprotein K [K12886]
  SF2 (122504458): serine/arginine-rich splicing factor 1 [K12890]
  SC35 (122509513): serine/arginine-rich splicing factor 2/8 [K12891]
  B52 (122510655): serine/arginine-rich splicing factor 4/5/6 [K12893]
  122499478: transformer-2 protein [K12897]
  122498455: eukaryotic initiation factor 4A-III [K13025; EC 5.6.2.7]
  SF1 (122504762): splicing factor 1 [K13095]
  122503631: G patch domain and KOW motifs-containing protein [K13101]
  122511295: pre-mRNA-splicing factor CWC26 [K13106]
  122511312: smad nuclear-interacting protein 1 [K13108]
  thoc5 (122504009): THO complex subunit 5 [K13174]
  thoc6 (122503149): THO complex subunit 6 [K13175]
  thoc7 (122512088): THO complex subunit 7 [K13176]
  122497607: U1 spliceosomal RNA [K14276]
  122500972: U1 spliceosomal RNA [K14276]
  122501924: U1 spliceosomal RNA [K14276]
  122504042: U1 spliceosomal RNA [K14276]
  122508562: U1 spliceosomal RNA [K14276]
  122508909: U1 spliceosomal RNA [K14276]
  122498535: U2 spliceosomal RNA [K14277]
  122498777: U2 spliceosomal RNA [K14277]
  122503045: U2 spliceosomal RNA [K14277]
  122503600: U2 spliceosomal RNA [K14277]
  122504186: U4 spliceosomal RNA [K14278]
  122507231: U4 spliceosomal RNA [K14278]
  122500108: U5 spliceosomal RNA [K14279]
  122500109: U5 spliceosomal RNA [K14279]
  122501978: U5 spliceosomal RNA [K14279]
  122508128: U5 spliceosomal RNA [K14279]
  122509891: U5 spliceosomal RNA [K14279]
  122497724: U6 spliceosomal RNA [K14280]
  122497725: U6 spliceosomal RNA [K14280]
  122497728: U6 spliceosomal RNA [K14280]
  122497729: U6 spliceosomal RNA [K14280]
  122497730: U6 spliceosomal RNA [K14280]
  122497731: U6 spliceosomal RNA [K14280]
  122508563: U6 spliceosomal RNA [K14280]
  122510485: U6 spliceosomal RNA [K14280]
  122512374: U6 spliceosomal RNA [K14280]
  122512375: U6 spliceosomal RNA [K14280]
  122508125: pre-mRNA-splicing factor CWC25 [K28450]
  122503502: splicing factor YJU2 [K28527]
